Pyridoxine 5'-phosphate biosynthesis in Hylemonella gracilis ATCC 19624

Class: Cofactor biosynthesis. Proteins placed by automatic annotation (unreviewed entries).

Sub-pathway: pyridoxine 5'-phosphate from D-erythrose 4-phosphate
Step 3 of 5: phosphoserine transaminase (EC 2.6.1.52). Genes: serC (HGR_05756, F3KRN7)
  O-phospho-L-serine + 2-oxoglutarate = 3-phosphooxypyruvate + L-glutamate [RHEA:14329]
  4-(phosphooxy)-L-threonine + 2-oxoglutarate = (R)-3-hydroxy-2-oxo-4-phosphooxybutanoate + L-glutamate [RHEA:16573]
Step 5 of 5: pyridoxine 5'-phosphate synthase (EC 2.6.99.2). Genes: pdxJ (HGR_06041, F3KRX9)
  3-amino-2-oxopropyl phosphate + 1-deoxy-D-xylulose 5-phosphate = pyridoxine 5'-phosphate + phosphate + 2 H2O + H(+) [RHEA:15265]
